A KEGG organism pathway
Organism: Phytohabitans flavus (Prokaryotes > Bacteria > Actinomycetota > Phytohabitans)
Derived from the reference map by orthology, which does not show that the pathway is active here.

## Reactions
Chorismate => 2-Amino-2-deoxyisochorismate. 2-Amino-2-deoxyisochorismate + L-Glutamate <=> Chorismate + L-Glutamine (R08956, EC 2.6.1.86). Catalysed by 2-amino-4-deoxychorismate synthase: phzE1 (Pflav_059820).
2-Amino-2-deoxyisochorismate => (5S,6S)-6-Amino-5-hydroxycyclohexa-1,3-diene-1-carboxylate. 2-Amino-2-deoxyisochorismate + H2O <=> (5S,6S)-6-Amino-5-hydroxycyclohexa-1,3-diene-1-carboxylate + Pyruvate (R11463, EC 3.3.2.15). Catalysed by trans-2,3-dihydro-3-hydroxyanthranilic acid synthase: Pflav_059760.
(5S,6S)-6-Amino-5-hydroxycyclohexa-1,3-diene-1-carboxylate <=> (1R,6S)-6-Amino-5-oxocyclohex-2-ene-1-carboxylate (R09707, EC 5.3.3.17). Catalysed by trans-2,3-dihydro-3-hydroxyanthranilate isomerase: Pflav_065130.
Chorismate => Anthranilate. Chorismate + L-Glutamine <=> Anthranilate + Pyruvate + L-Glutamate (R00986, EC 4.1.3.27). Catalysed by anthranilate synthase component I: Pflav_048250, Pflav_003650.

Name of this pathway: Phenazine biosynthesis - Phytohabitans flavus
KEGG pathway pfla00405
Class: Metabolism > Biosynthesis of other secondary metabolites
